Organism: Mycolicibacterium alvei. Proteins placed by automatic annotation (unreviewed entries).

Sub-pathway: GMP from XMP (L-Gln route)
Step 1 of 1: GMP synthase (glutamine-hydrolyzing) (EC 6.3.5.2). Genes: guaA (MALV_22710, A0A6N4UQ14)
  XMP + L-glutamine + ATP + H2O = GMP + L-glutamate + AMP + diphosphate + 2 H(+) [RHEA:11680]

Pathway: GMP biosynthesis (purine metabolism) in Mycolicibacterium alvei.
